5-phospho-alpha-D-ribose 1-diphosphate biosynthesis in Actinomyces weissii

Class: Metabolic intermediate biosynthesis. Proteins placed by automatic annotation (unreviewed entries).

Sub-pathway: 5-phospho-alpha-D-ribose 1-diphosphate from D-ribose 5-phosphate (route I)
Step 1 of 1: ribose-phosphate diphosphokinase (EC 2.7.6.1). Genes: prs (JG540_08885, A0A7T7M929)
  D-ribose 5-phosphate + ATP = 5-phospho-alpha-D-ribose 1-diphosphate + AMP + H(+) [RHEA:15609]
